AGORA2 Desulfovibrio piger ATCC 29098: Lysine metabolism
Organism: Desulfovibrio piger ATCC 29098
9 reactions and 9 genes.

1. 4-hydroxy-tetrahydrodipicolinate synthase
   L-Aspartate 4-semialdehyde + Pyruvate <=> 4-hydroxy-tetrahydrodipicolinate + H2O + H+  (cytosol)
   Genes: 411464.8.388.peg

2. 4-hydroxy-tetrahydrodipicolinate reductase
   4-hydroxy-tetrahydrodipicolinate + H+ + NADH <=> H2O + NAD+ + 2,3,4,5-Tetrahydrodipicolinate  (cytosol)
   Genes: 411464.8.983.peg

3. L,L-diaminopimelate aminotransferase, EC 2.6.1.83
   LL-2,6-Diaminoheptanedioate + 2-Oxoglutarate <=> L-glutamate + H2O + H+ + 2,3,4,5-Tetrahydrodipicolinate  (cytosol)
   Genes: 411464.8.peg.494
   MetaNetX MNXR33992

4. N-acetyl-L,L-diaminopimelate deacetylase, EC 3.5.1.47
   H2O + N6-Acetyl-LL-2,6-diaminoheptanedioate <=> LL-2,6-Diaminoheptanedioate + Acetate  (cytosol)
   Genes: 411464.8.495_17.peg
   MetaNetX MNXR6536

5. diaminopimelate epimerase, EC 5.1.1.7
   LL-2,6-Diaminoheptanedioate <=> meso-2,6-Diaminoheptanedioate  (cytosol)
   Genes: 411464.8.2348.peg
   MetaNetX MNXR1432

6. diaminopimelate decarboxylase, EC 4.1.1.20
   meso-2,6-Diaminoheptanedioate + H+ => CO2 + L-lysine  (cytosol)
   Genes: 411464.8.2103_22.peg
   MetaNetX MNXR1430

7. dihydrodipicolinate synthase, EC 4.3.3.7
   L-Aspartate 4-semialdehyde + Pyruvate => 2,3-Dihydrodipicolinate + 2 H2O + H+  (cytosol)
   Genes: 411464.8.peg.388
   MetaNetX MNXR1557

8. dihydrodipicolinate reductase (NADPH), EC 1.3.1.26
   2,3-Dihydrodipicolinate + H+ + NADPH => NADP+ + 2,3,4,5-Tetrahydrodipicolinate  (cytosol)
   Genes: 411464.8.peg.983
   MetaNetX MNXR1556

9. L-2-Amino-6-oxopimelate conversion to 2,3,4,5-Tetrahydrodipicolinate (spontaneous)
   L-2-Amino-6-oxopimelate => H2O + H+ + 2,3,4,5-Tetrahydrodipicolinate  (cytosol)
   Genes: 411464.8.494_12.peg
   MetaNetX MNXR15641

Genes: 411464.8.peg.494, 411464.8.983.peg, 411464.8.388.peg, 411464.8.495_17.peg, 411464.8.2103_22.peg, 411464.8.2348.peg, 411464.8.peg.983, 411464.8.peg.388, 411464.8.494_12.peg